Cobalamine/B12 biosynthesis in Candidatus Saccharibacteria bacterium oral taxon 488 AC001

Genome GCA_005697215.1 (Other_Bacteria); 1 of 24 orthologous groups present.

- CobL, Precorrin-6B methylase 2 (COG2242; EC 2.1.1.132): FBF24_01225 (QCT40514.1, 162 aa)
  precorrin-6B + 2 S-adenosyl-L-methionine = precorrin-8X + 2 S-adenosyl-L-homocysteine + CO2 + 3 H(+)
Not found in this genome: CysG (COG0007), CobF (COG2243), CobJ (COG1010), CobM (COG2875), CobK (COG2099), CobL (COG2241), CobH (COG2082), CobB (COG1797), CobN (COG1429), CobT2 (COG4547), BtuR (COG2109), PduO (COG2096), CobQ (COG1492), CbiB (COG1270), CobY (COG2266), CobU (COG2087), CobS (COG0368), CbiK (COG4822), SirB (COG2138), CbiG (COG2073), CbiD (COG1903), CobT (COG2038), CbiZ (COG1865)
